Bacterial secretion system - Capnocytophaga sputigena
KEGG pathway cspu03070
Organism: Capnocytophaga sputigena (Prokaryotes > Bacteria > Bacteroidota > Capnocytophaga)
Projected from a reference pathway through KEGG orthologs, so not all of it need apply to this organism.
Only part of this genome's gene assignments is listed here.
Class: Environmental Information Processing > Membrane transport

Gram-negative bacteria secrete a wide range of proteins whose functions include biogenesis of organelles, such as pilli and flagella, nutrient acquisition, virulence, and efflux of drugs and other toxins. Six distinct secretion systems have been shown to mediate protein export through the inner and outer membranes of Gram-negative bacteria. These pathways are highly conserved throughout the Gram-negative bacterial species. In Gram-positive bacteria, secreted proteins are commonly translocated across the single membrane by the Sec pathway or the two-arginine (Tat) pathway.

Genes
- secA (CGC55_05980): preprotein translocase subunit SecA [K03070; EC 7.4.2.8]
- secE (CGC55_06150): preprotein translocase subunit SecE [K03073]
- CGC55_09615: preprotein translocase subunit SecY [K03076]
- CGC55_03405: signal recognition particle protein [K03106; EC 3.6.5.4]
- tatC (CGC55_13290): sec-independent protein translocase protein TatC [K03118]
- yajC (CGC55_02795): preprotein translocase subunit YajC [K03210]
- CGC55_01960: TolC family protein [K12340]
- CGC55_02775: TolC family protein [K12340]
- CGC55_05520: TolC family protein [K12340]
